A KEGG organism pathway
Organism: Sulfitobacter sp. SK012 (Prokaryotes > Bacteria > Alphaproteobacteria > Sulfitobacter)
Derived from the reference map by orthology, which does not show that the pathway is active here.

Interactions and regulation (reference wiring, genes placed by orthology):
  Orthophosphate is linked to the complex of C1J03_11340 [pstB] + pstA + pstC + C1J03_11355 [pstS]/C1J03_00640 [pstS] (relation type not given).
  Tungstate is linked to the complex of C1J03_05845 [tupC] + C1J03_05840 [tupB] + C1J03_05850 [tupA] (relation type not given).
  Nitrate/Nitrite/Cyanate is linked to the complex of C1J03_05510 [nrtC] + C1J03_05505 [nrtB] + C1J03_05500 [nrtA] (relation type not given).
  Orthophosphoric monoester is linked to the complex of phnC + phnE + C1J03_18415 [phnD] (relation type not given).
  Capsular polysaccharide is linked to the complex of C1J03_19635 [kpsM] + C1J03_19625 [kpsT]/C1J03_17955 [kpsT] + C1J03_19630 [kpsE]/C1J03_17950 [kpsE] (relation type not given).
  Taurine is linked to the complex of C1J03_02135 [tauB] + C1J03_02140 [tauC] + C1J03_02130 [tauA] (relation type not given).
  Spermidine/Putrescine is linked to the complex of C1J03_19320 [potA]/C1J03_22715 [potA] + C1J03_19315 [potB]/C1J03_22725 [potB] + C1J03_19310 [potC]/C1J03_22730 [potC] + C1J03_19325 [potD]/C1J03_22720 [potD] (relation type not given).
  Thiamine is linked to the complex of C1J03_21975 [thiQ] + C1J03_21980 [thiP] + tbpA (relation type not given).
  Fe3+ is linked to the complex of C1J03_22750 [afuC] group (C1J03_22750 [afuC], C1J03_08805 [afuC], C1J03_05995 [afuC], C1J03_06980 [afuC]) + C1J03_22755 [afuB] group (C1J03_22755 [afuB], C1J03_06985 [afuB], C1J03_05990 [afuB], C1J03_20825 [afuB]) + C1J03_22760 [afuA] group (C1J03_22760 [afuA], C1J03_06975 [afuA], C1J03_05985 [afuA], C1J03_20810 [afuA]) (relation type not given).
  Molybdate is linked to the complex of modC + C1J03_06675 [modB] + modA (relation type not given).
  L-Amino acid is linked to the complex of glnQ/C1J03_03445 [aapP] + C1J03_03440 [aapM] + C1J03_03435 [aapQ] + C1J03_03430 [aapJ] (relation type not given).
  Lipoprotein is linked to the complex of C1J03_16440 [lolD] + C1J03_16445 [lolC_E_F] (relation type not given).
  Putrescine is linked to the complex of C1J03_23000 [potI] + C1J03_23010 [potG] + C1J03_23015 [potF] + C1J03_23005 [potH] (relation type not given).
  Lipopolysaccharide is linked to the complex of lptB + lptG + lptF (relation type not given).
  Heme is linked to the complex of ccmA + ccmB + C1J03_15265 [ccmC]/C1J03_14990 [ccmC] (relation type not given).
  Maltose/Maltodextrin is linked to C1J03_00845 [malK] group (C1J03_00845 [malK], C1J03_05090 [malK], C1J03_17140 [malK], C1J03_00825 [malK], C1J03_07515 [msmX], C1J03_22825 [msmX], C1J03_05465 [msmX], C1J03_05470 [msmX], C1J03_06105 [msmX], C1J03_06110 [msmX], C1J03_04895 [msmX], C1J03_22550 [msmX]) (relation type not given).
  Betaine/Choline/L-Proline is linked to the complex of choV group (choV, C1J03_15765 [proV], C1J03_24300 [proV], C1J03_14570 [proV]) + choW group (choW, C1J03_15770 [proW], C1J03_24295 [proW], C1J03_14565 [proW]) + C1J03_15760 [proX] group (C1J03_15760 [proX], C1J03_14775 [proX], C1J03_24285 [proX], C1J03_24290 [proX], C1J03_14575 [proX]) (relation type not given).
  Galactose oligosaccharide/Cyclomaltodextrin/Maltodextrin is linked to C1J03_00845 [malK] group (relation type not given).
  L-Valine/L-Leucine/L-Isoleucine is linked to the complex of C1J03_20835 [livF] group (C1J03_20835 [livF], C1J03_14275 [livF], C1J03_14360 [livF], C1J03_11405 [livF], C1J03_12255 [livF]) + C1J03_11400 [livG] group (C1J03_11400 [livG], C1J03_12260 [livG], C1J03_20865 [livG], C1J03_14270 [livG], C1J03_14365 [livG]) + C1J03_20845 [livM] group (C1J03_20845 [livM], C1J03_14370 [livM], C1J03_11420 [livM], C1J03_12245 [livM]) + C1J03_14260 [livH] group (C1J03_14260 [livH], C1J03_11415 [livH], C1J03_12250 [livH], C1J03_20855 [livH], C1J03_14375 [livH]) + C1J03_14255 [livK] group (C1J03_14255 [livK], C1J03_11395 [livK], C1J03_12265 [livK], C1J03_20840 [livK], C1J03_14380 [livK]) (relation type not given).
  Melibiose/Raffinose/Isomaltotriose is linked to the complex of C1J03_07515 [msmX] group (C1J03_07515 [msmX], C1J03_22825 [msmX], C1J03_05465 [msmX], C1J03_05470 [msmX], C1J03_06105 [msmX], C1J03_06110 [msmX], C1J03_04895 [msmX], C1J03_22550 [msmX]) + C1J03_05080 [msmG] + C1J03_05075 [msmF] + C1J03_05070 [msmE] (relation type not given).
  Mannitol/D-Sorbitol is linked to the complex of C1J03_00845 [malK] group + C1J03_00850 [smoG] + C1J03_00855 [smoF] + C1J03_00860 [smoE] (relation type not given).
  Urea is linked to the complex of urtE + urtD + urtC + urtB + urtA (relation type not given).
  Sucrose/Maltose/alpha,alpha-Trehalose is linked to the complex of C1J03_01140 [aglE] + C1J03_01160 [aglK] group (C1J03_01160 [aglK], C1J03_07515 [msmX], C1J03_22825 [msmX], C1J03_05465 [msmX], C1J03_05470 [msmX], C1J03_06105 [msmX], C1J03_06110 [msmX], C1J03_04895 [msmX], C1J03_22550 [msmX]) + C1J03_01150 [aglG] + C1J03_01145 [aglF] (relation type not given).
  Dipeptide/Heme/5-Aminolevulinate is linked to the complex of C1J03_22285 [dppF] + C1J03_22280 [dppD] + C1J03_22275 [dppC] + C1J03_22270 [dppB] + C1J03_22265 [dppA] (relation type not given).
  alpha,alpha-Trehalose/Maltose is linked to C1J03_05090 [malK] group (C1J03_00845 [malK], C1J03_05090 [malK], C1J03_17140 [malK], C1J03_00825 [malK]) (relation type not given).
  Cellobiose is linked to C1J03_07515 [msmX] group (relation type not given).
  alpha-1,5-L-Arabinobiose/alpha-1,5-L-Arabinotriose/alpha-1,5-L-Arabinotetraose is linked to C1J03_07515 [msmX] group (relation type not given).
  Chitobiose is linked to C1J03_07515 [msmX] group (relation type not given).
  Phospholipid is linked to the complex of C1J03_14935 [mlaF] + C1J03_14940 [mlaE] + C1J03_14930 [mlaD] (relation type not given).
  D-Glucose/D-Mannose is linked to the complex of C1J03_07515 [msmX] group + C1J03_07510 [gtsC]/C1J03_22835 [gtsC]/C1J03_24750 [gtsC] + C1J03_07505 [gtsB]/C1J03_22840 [gtsB]/C1J03_24745 [gtsB] + C1J03_07500 [gtsA]/C1J03_22845 [gtsA]/C1J03_24740 [gtsA] (relation type not given).
  Adenosine/Inosine/Uridine is linked to the complex of C1J03_18040 [bmpA]/C1J03_17285 [bmpA]/C1J03_18495 [bmpA] + C1J03_18490 [nupC]/C1J03_17300 [nupC]/C1J03_18055 [nupC] + C1J03_17290 [nupA]/C1J03_18045 [nupA]/C1J03_18475 [nupA] + C1J03_18050 [nupB]/C1J03_17295 [nupB]/C1J03_18480 [nupB] (relation type not given).
  Zinc cation is linked to the complex of znuC + C1J03_17215 [znuB]/C1J03_14350 [znuB] + C1J03_17230 [znuA]/C1J03_14330 [znuA] (relation type not given).
  Zinc cation/Manganese/Fe2+ is linked to the complex of C1J03_20980 [troB] + C1J03_20970 [troD] + C1J03_20975 [troC] + C1J03_20985 [troA] (relation type not given).
  D-Xylose is linked to the complex of C1J03_19435 [xylG]/C1J03_24810 [xylG] + C1J03_19430 [xylH]/C1J03_24805 [xylH] + xylF/C1J03_24815 [xylF] (relation type not given).
  AI-2/D-Ribose/D-Xylose is linked to the complex of C1J03_13100 [rbsA] group (C1J03_13100 [rbsA], C1J03_17425 [rbsA], C1J03_13085 [rbsA], C1J03_07225 [rbsA]) + C1J03_07215 [rbsC] group (C1J03_07215 [rbsC], C1J03_07220 [rbsC], C1J03_17415 [rbsC], C1J03_13090 [rbsC], C1J03_13105 [rbsC]) + C1J03_07205 [rbsB]/C1J03_17420 [rbsB]/C1J03_13095 [rbsB] (relation type not given).
  Biotin is linked to the complex of C1J03_02365 [bioN] + C1J03_02360 [bioM] + C1J03_02370 [bioY] (relation type not given).
  D-Fructose is linked to the complex of C1J03_18350 [frcA] + C1J03_18355 [frcC] + C1J03_18360 [frcB] (relation type not given).
  D-Rhamnose is linked to the complex of C1J03_03570 [rhaT] + C1J03_03560 [rhaQ] + C1J03_03565 [rhaP] + rhaS (relation type not given).
  Biotin is linked to C1J03_02370 [bioY] (relation type not given).
  sn-Glycerol 3-phosphate is linked to the complex of C1J03_14780 [ugpC] + C1J03_14785 [ugpE] + C1J03_14790 [ugpA] + C1J03_14795 [ugpB] (relation type not given).
  Glycerol is linked to the complex of C1J03_09200 [glpS] + C1J03_09185 [glpQ] + C1J03_09190 [glpP] + C1J03_09175 [glpV] + C1J03_09195 [glpT] (relation type not given).

Genes:
  C1J03_05850: sulfate ABC transporter substrate-binding protein [K05772]
  C1J03_05840: ABC transporter permease [K05773]
  C1J03_05845: sulfate ABC transporter ATP-binding protein [K06857; EC 7.3.2.6]
  C1J03_05500: nitrate ABC transporter substrate-binding protein [K15576]
  C1J03_05505: nitrate ABC transporter permease [K15577]
  C1J03_05510: nitrate/sulfonate/bicarbonate ABC transporter ATP-binding protein [K15578; EC 7.3.2.4]
  C1J03_02130: taurine ABC transporter substrate-binding protein [K15551]
  C1J03_02140: taurine ABC transporter permease [K15552]
  C1J03_02135: taurine ABC transporter ATP-binding protein [K10831; EC 7.6.2.7]
  modA (C1J03_06680): molybdate ABC transporter substrate-binding protein [K02020]
  C1J03_06675: molybdate ABC transporter permease subunit [K02018]
  modC (C1J03_06670): molybdenum ABC transporter ATP-binding protein [K02017; EC 7.3.2.5]
  C1J03_22760: iron ABC transporter substrate-binding protein [K02012]
  C1J03_06975: iron ABC transporter substrate-binding protein [K02012]
  C1J03_05985: iron ABC transporter substrate-binding protein [K02012]
  C1J03_20810: Fe(3+) ABC transporter substrate-binding protein [K02012]
  C1J03_22755: iron ABC transporter permease [K02011]
  C1J03_06985: ABC transporter permease [K02011]
  C1J03_05990: iron ABC transporter permease [K02011]
  C1J03_20825: iron ABC transporter permease [K02011]
  C1J03_22750: ABC transporter ATP-binding protein [K02010; EC 7.2.2.7]
  C1J03_08805: Fe3+/spermidine/putrescine ABC transporter ATP-binding protein [K02010; EC 7.2.2.7]
  C1J03_05995: ABC transporter ATP-binding protein [K02010; EC 7.2.2.7]
  C1J03_06980: sugar ABC transporter ATP-binding protein [K02010; EC 7.2.2.7]
  tbpA (C1J03_21985): thiamine ABC transporter substrate-binding protein [K02064]
  C1J03_21980: thiamine/thiamine pyrophosphate ABC transporter permease ThiP [K02063]
  C1J03_21975: thiamine ABC transporter ATP-binding protein [K02062; EC 7.6.2.15]
  C1J03_19325: spermidine/putrescine ABC transporter substrate-binding protein [K11069]
  C1J03_22720: potassium transporter Trk [K11069]
  C1J03_19310: spermidine/putrescine ABC transporter permease [K11070]
  C1J03_22730: ABC transporter permease [K11070]
  C1J03_19315: ABC transporter permease [K11071]
  C1J03_22725: ABC transporter permease [K11071]
  C1J03_19320: ABC transporter ATP-binding protein [K11072; EC 7.6.2.11]
  C1J03_22715: spermidine/putrescine ABC transporter ATP-binding protein [K11072; EC 7.6.2.11]
  C1J03_23015: spermidine/putrescine ABC transporter substrate-binding protein PotF [K11073]
  C1J03_23000: putrescine ABC transporter permease PotI [K11074]
  C1J03_23005: putrescine/spermidine ABC transporter permease [K11075]
  C1J03_23010: polyamine ABC transporter ATP-binding protein [K11076; EC 7.6.2.16]
  C1J03_15760: glycine/betaine ABC transporter substrate-binding protein [K02002]
  C1J03_14775: glycine/betaine ABC transporter substrate-binding protein [K02002]
  C1J03_24285: glycine/betaine ABC transporter substrate-binding protein [K02002]
  C1J03_24290: glycine/betaine ABC transporter substrate-binding protein [K02002]
  C1J03_14575: glycine/betaine ABC transporter substrate-binding protein [K02002]
  C1J03_15770: glycine/betaine ABC transporter [K02001]
  choW (C1J03_14765): choline ABC transporter permease subunit [K02001]
  C1J03_24295: glycine/betaine ABC transporter permease [K02001]
  C1J03_14565: glycine/betaine ABC transporter permease [K02001]
  C1J03_15765: glycine/betaine ABC transporter [K02000; EC 7.6.2.9]
  choV (C1J03_14760): choline ABC transporter ATP-binding protein [K02000; EC 7.6.2.9]
  C1J03_24300: glycine/betaine ABC transporter [K02000; EC 7.6.2.9]
  C1J03_14570: ABC transporter ATP-binding protein [K02000; EC 7.6.2.9]
  C1J03_00845: sugar ABC transporter ATP-binding protein [K10111; EC 7.5.2.-]
  C1J03_05090: sugar ABC transporter ATP-binding protein [K10111; EC 7.5.2.-]
  C1J03_17140: ABC transporter ATP-binding protein [K10111; EC 7.5.2.-]
  C1J03_00825: ABC transporter ATP-binding protein [K10111; EC 7.5.2.-]
  C1J03_07515: ABC transporter ATP-binding protein [K10112; EC 7.5.2.-]
  C1J03_22825: sugar ABC transporter ATP-binding protein [K10112; EC 7.5.2.-]
  C1J03_05465: ABC transporter ATP-binding protein [K10112; EC 7.5.2.-]
  C1J03_05470: ABC transporter ATP-binding protein [K10112; EC 7.5.2.-]
  C1J03_06105: ABC transporter ATP-binding protein [K10112; EC 7.5.2.-]
  C1J03_06110: ABC transporter ATP-binding protein [K10112; EC 7.5.2.-]
  C1J03_04895: ABC transporter ATP-binding protein [K10112; EC 7.5.2.-]
  C1J03_22550: sugar ABC transporter ATP-binding protein [K10112; EC 7.5.2.-]
  C1J03_05070: sugar ABC transporter substrate-binding protein [K10117]
  C1J03_05075: ABC transporter permease [K10118]
  C1J03_05080: carbohydrate ABC transporter permease [K10119]
  C1J03_00860: sugar ABC transporter substrate-binding protein [K10227]
  C1J03_00855: sugar ABC transporter permease [K10228]
  C1J03_00850: sugar ABC transporter permease [K10229]
  C1J03_01140: alpha-glucoside ABC transporter substrate-binding protein [K10232]
  C1J03_01145: alpha-glucoside ABC transporter permease [K10233]
  C1J03_01150: ABC transporter permease [K10234]
  C1J03_01160: ABC transporter ATP-binding protein [K10235]
  C1J03_14930: MCE family protein [K02067]
  C1J03_14940: ABC transporter permease [K02066]
  C1J03_14935: ABC transporter ATP-binding protein [K02065]
  C1J03_18040: BMP family ABC transporter substrate-binding protein [K07335]
  C1J03_17285: BMP family ABC transporter substrate-binding protein [K07335]
  C1J03_18495: BMP family ABC transporter substrate-binding protein [K07335]
  C1J03_18050: sugar ABC transporter permease [K23535]
  C1J03_17295: ABC transporter permease [K23535]
  C1J03_18480: sugar ABC transporter permease [K23535]
  C1J03_18490: ABC transporter permease [K23536]
  C1J03_17300: ABC transporter permease [K23536]
  C1J03_18055: sugar ABC transporter permease [K23536]
  C1J03_17290: sugar ABC transporter ATP-binding protein [K23537]
  C1J03_18045: heme ABC transporter ATP-binding protein [K23537]
  C1J03_18475: ABC transporter [K23537]
  C1J03_07500: ABC transporter substrate-binding protein [K17315]
  C1J03_22845: sugar ABC transporter substrate-binding protein [K17315]
  C1J03_24740: sugar ABC transporter substrate-binding protein [K17315]
  C1J03_07505: sugar ABC transporter permease [K17316]
  C1J03_22840: ABC transporter permease [K17316]
  C1J03_24745: ABC transporter permease [K17316]
  C1J03_07510: sugar ABC transporter permease [K17317]
  C1J03_22835: sugar ABC transporter permease [K17317]
  C1J03_24750: sugar ABC transporter permease [K17317]
  C1J03_07205: sugar transporter [K10439]
  C1J03_17420: LacI family transcriptional regulator [K10439]
  C1J03_13095: sugar ABC transporter substrate-binding protein [K10439]
  C1J03_07215: ribose ABC transporter permease [K10440]
  C1J03_07220: ribose ABC transporter [K10440]
  C1J03_17415: ribose ABC transporter permease [K10440]
  C1J03_13090: ABC transporter permease [K10440]
  C1J03_13105: ABC transporter permease [K10440]
  C1J03_13100: ABC transporter ATP-binding protein [K10441; EC 7.5.2.7]
  C1J03_17425: ABC transporter ATP-binding protein [K10441; EC 7.5.2.7]
  C1J03_13085: sugar ABC transporter ATP-binding protein [K10441; EC 7.5.2.7]
  C1J03_07225: ribose ABC transporter ATP-binding protein [K10441; EC 7.5.2.7]
  xylF (C1J03_19425): D-xylose ABC transporter substrate-binding protein [K10543]
  C1J03_24815: sugar ABC transporter substrate-binding protein [K10543]
  C1J03_19430: sugar ABC transporter permease [K10544]
  C1J03_24805: ABC transporter permease [K10544]
  C1J03_19435: ABC transporter ATP-binding protein [K10545; EC 7.5.2.10]
  C1J03_24810: sugar ABC transporter ATP-binding protein [K10545; EC 7.5.2.10]
  C1J03_18360: sugar ABC transporter [K10552]
  C1J03_18355: ABC transporter permease [K10553]
  C1J03_18350: sugar ABC transporter ATP-binding protein [K10554]
  rhaS (C1J03_03575): rhamnose ABC transporter substrate-binding protein [K10559]
  C1J03_03565: branched-chain amino acid ABC transporter permease [K10560]
  C1J03_03560: branched-chain amino acid ABC transporter permease [K10561]
  C1J03_03570: D-xylose ABC transporter ATP-binding protein [K10562; EC 7.5.2.-]
  C1J03_09175: ABC transporter substrate-binding protein [K17321]
  C1J03_09190: ABC transporter permease [K17322]
  C1J03_09185: sugar ABC transporter permease [K17323]
  C1J03_09200: ABC transporter ATP-binding protein [K17324]
  C1J03_09195: ABC transporter ATP-binding protein [K17325]
  C1J03_14795: sn-glycerol-3-phosphate ABC transporter substrate-binding protein UgpB [K05813]
  C1J03_14790: sn-glycerol-3-phosphate ABC transporter permease UgpA [K05814]
  C1J03_14785: sn-glycerol-3-phosphate ABC transporter permease UgpE [K05815]
  C1J03_14780: sn-glycerol-3-phosphate ABC transporter ATP-binding protein UgpC [K05816; EC 7.6.2.10]
  C1J03_11355: phosphonate ABC transporter substrate-binding protein [K02040]
  C1J03_00640: cell envelope biogenesis protein OmpA [K02040]
  pstC (C1J03_11350): phosphate ABC transporter permease subunit PstC [K02037]
  pstA (C1J03_11345): phosphate ABC transporter, permease protein PstA [K02038]
  C1J03_11340: phosphate ABC transporter ATP-binding protein [K02036; EC 7.3.2.1]
  C1J03_18415: phosphate/phosphite/phosphonate ABC transporter substrate-binding protein [K02044]
  phnE (C1J03_18400): phosphonate ABC transporter, permease protein PhnE [K02042]
  phnE (C1J03_18405): phosphonate ABC transporter, permease protein PhnE [K02042]
  phnC (C1J03_18410): phosphonate ABC transporter ATP-binding protein [K02041; EC 7.3.2.2]
  C1J03_03430: amino acid ABC transporter substrate-binding protein [K09969]
  C1J03_03435: amino acid ABC transporter permease [K09970]
  C1J03_03440: amino acid ABC transporter permease [K09971]
  C1J03_03445: ABC transporter ATP-binding protein [K09972; EC 7.4.2.1]
  glnQ (C1J03_09660): glutamine ABC transporter ATP-binding protein [K09972; EC 7.4.2.1]
  C1J03_14255: branched-chain amino acid ABC transporter substrate-binding protein [K01999]
  C1J03_11395: branched-chain amino acid ABC transporter substrate-binding protein [K01999]
  C1J03_12265: ABC transporter substrate-binding protein [K01999]
  C1J03_20840: ABC transporter permease [K01999]
  C1J03_14380: ABC transporter substrate-binding protein [K01999]
  C1J03_14260: branched-chain amino acid ABC transporter permease [K01997]
  C1J03_11415: branched-chain amino acid ABC transporter permease [K01997]
  C1J03_12250: branched-chain amino acid ABC transporter permease [K01997]
  C1J03_20855: branched-chain amino acid ABC transporter permease [K01997]
  C1J03_14375: branched-chain amino acid ABC transporter permease [K01997]
  C1J03_20845: branched-chain amino acid ABC transporter permease [K01998]
  C1J03_14370: branched-chain amino acid ABC transporter permease [K01998]
  C1J03_11420: branched-chain amino acid ABC transporter permease [K01998]
  C1J03_12245: branched-chain amino acid ABC transporter permease [K01998]
  C1J03_11400: ABC transporter ATP-binding protein [K01995]
  C1J03_12260: ABC transporter ATP-binding protein [K01995]
  C1J03_20865: ABC transporter ATP-binding protein [K01995]
  C1J03_14270: ABC transporter ATP-binding protein [K01995]
  C1J03_14365: ABC transporter ATP-binding protein [K01995]
  C1J03_20835: ABC transporter ATP-binding protein [K01996]
  C1J03_14275: ABC transporter ATP-binding protein [K01996]
  C1J03_14360: ABC transporter ATP-binding protein [K01996]
  C1J03_11405: ABC transporter ATP-binding protein [K01996]
  C1J03_12255: ABC transporter ATP-binding protein [K01996]
  urtA (C1J03_09860): urea ABC transporter substrate-binding protein [K11959]
  urtB (C1J03_09865): urea ABC transporter permease subunit UrtB [K11960]
  urtC (C1J03_09870): urea ABC transporter permease subunit UrtC [K11961]
  urtD (C1J03_09875): urea ABC transporter ATP-binding protein UrtD [K11962]
  urtE (C1J03_09880): urea ABC transporter ATP-binding subunit UrtE [K11963]
  C1J03_22265: peptide ABC transporter substrate-binding protein [K12368]
  C1J03_22270: ABC transporter permease [K12369]
  C1J03_22275: ABC transporter permease [K12370]
  C1J03_22280: ABC transporter ATP-binding protein [K12371]
  C1J03_22285: ABC transporter ATP-binding protein [K12372]
  C1J03_02450: ABC transporter substrate-binding protein [K13893]
  C1J03_02455: microcin ABC transporter permease [K13894]
  C1J03_02460: peptide ABC transporter permease [K13895]
  C1J03_02465: microcin ABC transporter ATP-binding protein [K13896]
  C1J03_17230: zinc transporter [K09815]
  C1J03_14330: hypothetical protein [K09815]
  C1J03_17215: hypothetical protein [K09816]
  C1J03_14350: hypothetical protein [K09816]
  znuC (C1J03_17220): zinc ABC transporter ATP-binding protein ZnuC [K09817; EC 7.2.2.20]
  C1J03_20985: manganese transporter [K11707]
  C1J03_20975: zinc ABC transporter permease [K11708]
  C1J03_20970: zinc ABC transporter permease [K11709]
  C1J03_20980: manganese ABC transporter ATP-binding protein [K11710; EC 7.2.2.5]
  C1J03_02370: BioY family transporter [K03523]
  C1J03_02365: ABC transporter permease [K16783]
  C1J03_02360: cobalt ABC transporter [K16784; EC 7.6.2.-]
  C1J03_19630: sugar transporter [K10107]
  C1J03_17950: capsule biosynthesis protein [K10107]
  C1J03_19635: sugar ABC transporter permease [K09688]
  C1J03_19625: ABC transporter ATP-binding protein [K09689; EC 7.6.2.12]
  C1J03_17955: ABC transporter [K09689; EC 7.6.2.12]
  C1J03_16445: lipoprotein-releasing system transmembrane subunit LolC [K09808]
  C1J03_16440: ABC transporter [K09810; EC 7.6.2.-]
  ccmD (C1J03_14985): heme exporter protein CcmD [K02196]
  C1J03_15265: transcriptional regulator [K02195]
  C1J03_14990: transcriptional regulator [K02195]
  ccmB (C1J03_15270): heme exporter protein CcmB [K02194]
  ccmA (C1J03_15275): heme ABC exporter ATP-binding protein CcmA [K02193; EC 7.6.2.5]
  lptF (C1J03_09575): LPS export ABC transporter permease LptF [K07091]
  lptG (C1J03_09570): LPS export ABC transporter permease LptG [K11720]
  lptB (C1J03_00720): LPS export ABC transporter ATP-binding protein [K06861; EC 7.5.2.5]
  C1J03_18270: cell division protein FtsX [K09811]
  C1J03_18275: cell division protein FtsE [K09812]
  C1J03_07340: ABC transporter ATP-binding protein [K11085; EC 7.5.2.6]
  C1J03_15470: metal ABC transporter permease [K24821]
  C1J03_00515: multidrug ABC transporter ATP-binding protein [K18893]
  C1J03_21785: hypothetical protein [K12541]
  C1J03_05820: type I secretion system permease/ATPase [K12541]
  C1J03_09985: type I secretion system permease/ATPase [K12541]
  C1J03_21335: type I secretion system permease/ATPase [K12536]
  C1J03_06225: type I secretion system permease/ATPase [K12536]

Name of this pathway: ABC transporters - Sulfitobacter sp. SK012
KEGG pathway sulz02010
Class: Environmental Information Processing > Membrane transport
